MapMan bin: Cellular respiration > oxidative phosphorylation > NADH dehydrogenase complex > non-core modules > component P1
Species: Durio zibethinus
Database: MapMan bin assignment (PLAZA 5.0)
Identifier: 2.4.1.4.8
Parent bin: Cellular respiration > oxidative phosphorylation > NADH dehydrogenase complex > non-core modules

Genes assigned to this bin (2):
- Duzib251G0424
- Duzib251G0426
